L-methionine biosynthesis via salvage pathway in Mycobacterium botniense

Class: Amino-acid biosynthesis. Proteins placed by automatic annotation (unreviewed entries).

Sub-pathway: S-methyl-5-thio-alpha-D-ribose 1-phosphate from S-methyl-5'-thioadenosine (phosphorylase route)
Step 1 of 1: S-methyl-5'-thioadenosine phosphorylase (EC 2.4.2.28). Genes: mtnP (MBOT_06860, A0A7I9XTH5)
  S-methyl-5'-thioadenosine + phosphate = 5-(methylsulfanyl)-alpha-D-ribose 1-phosphate + adenine [RHEA:11852]

Sub-pathway: L-methionine from S-methyl-5-thio-alpha-D-ribose 1-phosphate
Step 1 of 6: S-methyl-5-thioribose-1-phosphate isomerase (EC 5.3.1.23). Genes: mtnA (MBOT_31580, A0A7I9Y1P9)
  5-(methylsulfanyl)-alpha-D-ribose 1-phosphate = 5-(methylsulfanyl)-D-ribulose 1-phosphate [RHEA:19989]
Step 5 of 6: acireductone dioxygenase (Ni(2+)-requiring) (EC 1.13.11.53); acireductone dioxygenase (Fe(2+)-requiring) (EC 1.13.11.54). Genes: mtnD (MBOT_31590, A0A7I9Y189)
  1,2-dihydroxy-5-(methylsulfanyl)pent-1-en-3-one + O2 = 3-(methylsulfanyl)propanoate + CO + formate + 2 H(+) [RHEA:14161]
  1,2-dihydroxy-5-(methylsulfanyl)pent-1-en-3-one + O2 = 4-methylsulfanyl-2-oxobutanoate + formate + 2 H(+) [RHEA:24504]
